Pyruvate fermentation to lactate in Aptenodytes forsteri

Class: Fermentation. Proteins placed by automatic annotation (unreviewed entries).

Sub-pathway: (S)-lactate from pyruvate
Step 1 of 1: L-lactate dehydrogenase (EC 1.1.1.27). Genes: AS27_06246 (A0A087R1K6), AS27_14477 (A0A087RK58)
  (S)-lactate + NAD(+) = pyruvate + NADH + H(+) [RHEA:23444]
